Organism: Micromonospora carbonacea. Proteins placed by automatic annotation (unreviewed entries).

Sub-pathway: L-glutamate 5-semialdehyde from L-glutamate
Step 1 of 2: glutamate 5-kinase (EC 2.7.2.11). Genes: proB (GA0070563_101400, A0A1C4UBW8)
  L-glutamate + ATP = L-glutamyl 5-phosphate + ADP [RHEA:14877]
Step 2 of 2: glutamate-5-semialdehyde dehydrogenase (EC 1.2.1.41). Genes: proA (GA0070563_101399, A0A1C4UBQ5)
  L-glutamate 5-semialdehyde + phosphate + NADP(+) = L-glutamyl 5-phosphate + NADPH + H(+) [RHEA:19541]

Sub-pathway: L-proline from L-glutamate 5-semialdehyde
Step 1 of 1: pyrroline-5-carboxylate reductase (EC 1.5.1.2). Genes: proC (GA0070563_105401, A0A1C4Y6I1)
  L-proline + NADP(+) = (S)-1-pyrroline-5-carboxylate + NADPH + 2 H(+) [RHEA:14109]
  L-proline + NAD(+) = (S)-1-pyrroline-5-carboxylate + NADH + 2 H(+) [RHEA:14105]

Not placed at a step:
Other members. Genes: GA0070563_101759 (A0A1C4UUG9)

Pathway: L-proline biosynthesis (amino-acid biosynthesis) in Micromonospora carbonacea.
